Carbohydrate metabolism > starch metabolism > degradation > phosphorylation > phosphoglucan, water dikinase (PWD)
Digitaria exilis, MapMan bin assignment (PLAZA 5.0)

Identifier: 3.2.3.1.2
Parent bin: Carbohydrate metabolism > starch metabolism > degradation > phosphorylation

Genes assigned to this bin (1):
- Dexi1B01G0001850
